Organism: Cenchrus purpureus
Source: MapMan bin assignment (PLAZA 5.0)

Genes assigned to this bin (2):
- GWHGAORA004110
- GWHGAORA039078

MapMan bin: RNA processing > pre-mRNA splicing > U6-associated LSm accessory ribonucleoprotein complex > component LSm8
Identifier: 16.2.3.8
Parent bin: RNA processing > pre-mRNA splicing > U6-associated LSm accessory ribonucleoprotein complex
